Protein homeostasis > proteolysis
Hordeum vulgare, MapMan bin assignment (PLAZA 5.0)

Identifier: 19.4
Parent bin: Protein homeostasis
Child terms with annotated genes: Protein homeostasis > proteolysis > cysteine-type peptidase activities (60); Protein homeostasis > proteolysis > serine-type peptidase activities (156); Protein homeostasis > proteolysis > aspartic-type peptidase activities (132); Protein homeostasis > proteolysis > threonine-type peptidase activities (2); Protein homeostasis > proteolysis > metallopeptidase activities (67); Protein homeostasis > proteolysis > protease inhibitor activities (87)

Protein homeostasis > proteolysis > cysteine-type peptidase activities (60):
Horvu_MOREX_1H01G027100, Horvu_MOREX_1H01G253900, Horvu_MOREX_1H01G312500, Horvu_MOREX_1H01G381200, Horvu_MOREX_1H01G484600, Horvu_MOREX_2H01G054200, Horvu_MOREX_2H01G055300, Horvu_MOREX_2H01G055500, Horvu_MOREX_2H01G055600, Horvu_MOREX_2H01G060800, Horvu_MOREX_2H01G174900, Horvu_MOREX_2H01G249000, Horvu_MOREX_2H01G398500, Horvu_MOREX_2H01G560600, Horvu_MOREX_2H01G561800, Horvu_MOREX_2H01G561900, Horvu_MOREX_2H01G600400, Horvu_MOREX_2H01G705500, Horvu_MOREX_2H01G757700, Horvu_MOREX_2H01G758600, Horvu_MOREX_3H01G289900, Horvu_MOREX_3H01G544100, Horvu_MOREX_3H01G710200, Horvu_MOREX_4H01G027500, Horvu_MOREX_4H01G037900,
Horvu_MOREX_4H01G038000, Horvu_MOREX_4H01G038500, Horvu_MOREX_4H01G064500, Horvu_MOREX_4H01G064600, Horvu_MOREX_4H01G064700, Horvu_MOREX_4H01G082000, Horvu_MOREX_4H01G403700, Horvu_MOREX_4H01G485500, Horvu_MOREX_5H01G244100, Horvu_MOREX_5H01G353600, Horvu_MOREX_5H01G380200, Horvu_MOREX_5H01G436400, Horvu_MOREX_5H01G489200, Horvu_MOREX_5H01G568700, Horvu_MOREX_6H01G198100, Horvu_MOREX_6H01G205400, Horvu_MOREX_6H01G361500, Horvu_MOREX_6H01G371200, Horvu_MOREX_6H01G421000, Horvu_MOREX_6H01G498700, Horvu_MOREX_6H01G524200, Horvu_MOREX_6H01G524300, Horvu_MOREX_6H01G532400, Horvu_MOREX_6H01G570200, Horvu_MOREX_7H01G015100,
Horvu_MOREX_7H01G262100, Horvu_MOREX_7H01G334800, Horvu_MOREX_7H01G393400, Horvu_MOREX_7H01G422800, Horvu_MOREX_7H01G513900, Horvu_MOREX_Un01G008500, Horvu_MOREX_Un01G014500, Horvu_MOREX_Un01G056800, Horvu_MOREX_Un01G099500, Horvu_MOREX_Un01G109100

Protein homeostasis > proteolysis > serine-type peptidase activities (156):
Horvu_MOREX_1H01G055200, Horvu_MOREX_1H01G122200, Horvu_MOREX_1H01G129800, Horvu_MOREX_1H01G204300, Horvu_MOREX_1H01G278300, Horvu_MOREX_1H01G297900, Horvu_MOREX_1H01G298000, Horvu_MOREX_1H01G306300, Horvu_MOREX_1H01G325800, Horvu_MOREX_1H01G330500, Horvu_MOREX_1H01G394100, Horvu_MOREX_1H01G409300, Horvu_MOREX_1H01G426900, Horvu_MOREX_1H01G480700, Horvu_MOREX_1H01G487500, Horvu_MOREX_1H01G497300, Horvu_MOREX_1H01G524000, Horvu_MOREX_1H01G580700, Horvu_MOREX_1H01G596200, Horvu_MOREX_1H01G613200, Horvu_MOREX_2H01G038300, Horvu_MOREX_2H01G044500, Horvu_MOREX_2H01G059400, Horvu_MOREX_2H01G101300, Horvu_MOREX_2H01G101400,
Horvu_MOREX_2H01G154500, Horvu_MOREX_2H01G154700, Horvu_MOREX_2H01G158600, Horvu_MOREX_2H01G315000, Horvu_MOREX_2H01G399500, Horvu_MOREX_2H01G424300, Horvu_MOREX_2H01G424500, Horvu_MOREX_2H01G430900, Horvu_MOREX_2H01G480600, Horvu_MOREX_2H01G517000, Horvu_MOREX_2H01G549500, Horvu_MOREX_2H01G567300, Horvu_MOREX_2H01G577300, Horvu_MOREX_2H01G581200, Horvu_MOREX_2H01G594700, Horvu_MOREX_2H01G594900, Horvu_MOREX_2H01G595000, Horvu_MOREX_2H01G632200, Horvu_MOREX_2H01G677400, Horvu_MOREX_3H01G075800, Horvu_MOREX_3H01G111700, Horvu_MOREX_3H01G164700, Horvu_MOREX_3H01G217700, Horvu_MOREX_3H01G217800, Horvu_MOREX_3H01G244000,
Horvu_MOREX_3H01G247700, Horvu_MOREX_3H01G250600, Horvu_MOREX_3H01G273500, Horvu_MOREX_3H01G406100, Horvu_MOREX_3H01G412400, Horvu_MOREX_3H01G424400, Horvu_MOREX_3H01G444600, Horvu_MOREX_3H01G446400, Horvu_MOREX_3H01G449400, Horvu_MOREX_3H01G450900, Horvu_MOREX_3H01G475500, Horvu_MOREX_3H01G480600, Horvu_MOREX_3H01G508500, Horvu_MOREX_3H01G514100, Horvu_MOREX_3H01G539700, Horvu_MOREX_3H01G557800, Horvu_MOREX_3H01G563200, Horvu_MOREX_3H01G580100, Horvu_MOREX_3H01G603300, Horvu_MOREX_3H01G631300, Horvu_MOREX_4H01G007600, Horvu_MOREX_4H01G013100, Horvu_MOREX_4H01G063600, Horvu_MOREX_4H01G063700, Horvu_MOREX_4H01G084600,
Horvu_MOREX_4H01G091300, Horvu_MOREX_4H01G096300, Horvu_MOREX_4H01G100000, Horvu_MOREX_4H01G105300, Horvu_MOREX_4H01G109000, Horvu_MOREX_4H01G145400, Horvu_MOREX_4H01G165000, Horvu_MOREX_4H01G183300, Horvu_MOREX_4H01G228500, Horvu_MOREX_4H01G252800, Horvu_MOREX_4H01G255300, Horvu_MOREX_4H01G289700, Horvu_MOREX_4H01G292400, Horvu_MOREX_4H01G353000, Horvu_MOREX_4H01G357700, Horvu_MOREX_4H01G388600, Horvu_MOREX_4H01G413100, Horvu_MOREX_4H01G421400, Horvu_MOREX_4H01G442400, Horvu_MOREX_4H01G460400, Horvu_MOREX_4H01G498700, Horvu_MOREX_4H01G514500, Horvu_MOREX_5H01G033400, Horvu_MOREX_5H01G039600, Horvu_MOREX_5H01G185000,
Horvu_MOREX_5H01G355200, Horvu_MOREX_5H01G391400, Horvu_MOREX_5H01G401200, Horvu_MOREX_5H01G401700, Horvu_MOREX_5H01G401800, Horvu_MOREX_5H01G402000, Horvu_MOREX_5H01G402200, Horvu_MOREX_5H01G402500, Horvu_MOREX_5H01G402700, Horvu_MOREX_5H01G402800, Horvu_MOREX_5H01G414900, Horvu_MOREX_5H01G424000, Horvu_MOREX_5H01G424100, Horvu_MOREX_5H01G470600, Horvu_MOREX_5H01G470900, Horvu_MOREX_5H01G475900, Horvu_MOREX_5H01G480800, Horvu_MOREX_5H01G484000, Horvu_MOREX_5H01G484600, Horvu_MOREX_5H01G542000, Horvu_MOREX_5H01G578800, Horvu_MOREX_6H01G045400, Horvu_MOREX_6H01G081400, Horvu_MOREX_6H01G085400, Horvu_MOREX_6H01G217600,
Horvu_MOREX_6H01G243000, Horvu_MOREX_6H01G278500, Horvu_MOREX_6H01G351800, Horvu_MOREX_6H01G379400, Horvu_MOREX_6H01G425800, Horvu_MOREX_6H01G446000, Horvu_MOREX_6H01G470900, Horvu_MOREX_6H01G471000, Horvu_MOREX_6H01G474000, Horvu_MOREX_6H01G512100, Horvu_MOREX_6H01G535800, Horvu_MOREX_7H01G078500, Horvu_MOREX_7H01G134500, Horvu_MOREX_7H01G136200, Horvu_MOREX_7H01G157800, Horvu_MOREX_7H01G170300, Horvu_MOREX_7H01G220200, Horvu_MOREX_7H01G252200, Horvu_MOREX_7H01G344500, Horvu_MOREX_7H01G362100, Horvu_MOREX_7H01G532300, Horvu_MOREX_7H01G533400, Horvu_MOREX_7H01G538600, Horvu_MOREX_7H01G558300, Horvu_MOREX_7H01G583000,
Horvu_MOREX_7H01G649600, Horvu_MOREX_7H01G655300, Horvu_MOREX_7H01G679300, Horvu_MOREX_7H01G683700, Horvu_MOREX_7H01G683800, Horvu_MOREX_Un01G001600

Protein homeostasis > proteolysis > aspartic-type peptidase activities (132):
- Horvu_MOREX_1H01G115000
- Horvu_MOREX_1H01G389700
- Horvu_MOREX_1H01G552500
- Horvu_MOREX_1H01G573400
- Horvu_MOREX_1H01G576200
- Horvu_MOREX_1H01G619100
- Horvu_MOREX_2H01G057700
- Horvu_MOREX_2H01G062800
- Horvu_MOREX_2H01G121900
- Horvu_MOREX_2H01G122000
- Horvu_MOREX_2H01G131200
- Horvu_MOREX_2H01G131500
- Horvu_MOREX_2H01G131700
- Horvu_MOREX_2H01G151100
- Horvu_MOREX_2H01G198500
- Horvu_MOREX_2H01G233100
- Horvu_MOREX_2H01G298100
- Horvu_MOREX_2H01G298400
- Horvu_MOREX_2H01G298700
- Horvu_MOREX_2H01G299400
- Horvu_MOREX_2H01G399900
- Horvu_MOREX_2H01G471100
- Horvu_MOREX_2H01G471200
- Horvu_MOREX_2H01G745000
- Horvu_MOREX_2H01G772400
- Horvu_MOREX_3H01G042800
- Horvu_MOREX_3H01G043000
- Horvu_MOREX_3H01G057800
- Horvu_MOREX_3H01G109400
- Horvu_MOREX_3H01G143800
- Horvu_MOREX_3H01G143900
- Horvu_MOREX_3H01G144000
- Horvu_MOREX_3H01G144100
- Horvu_MOREX_3H01G144300
- Horvu_MOREX_3H01G144700
- Horvu_MOREX_3H01G144900
- Horvu_MOREX_3H01G145500
- Horvu_MOREX_3H01G153800
- Horvu_MOREX_3H01G164000
- Horvu_MOREX_3H01G309500
- Horvu_MOREX_3H01G333300
- Horvu_MOREX_3H01G370200
- Horvu_MOREX_3H01G406600
- Horvu_MOREX_3H01G460700
- Horvu_MOREX_3H01G529700
- Horvu_MOREX_3H01G623600
- Horvu_MOREX_3H01G629000
- Horvu_MOREX_3H01G629500
- Horvu_MOREX_3H01G629600
- Horvu_MOREX_3H01G665500
- Horvu_MOREX_3H01G720700
- Horvu_MOREX_4H01G047700
- Horvu_MOREX_4H01G093100
- Horvu_MOREX_4H01G113500
- Horvu_MOREX_4H01G115400
- Horvu_MOREX_4H01G120600
- Horvu_MOREX_4H01G330500
- Horvu_MOREX_4H01G455300
- Horvu_MOREX_4H01G500600
- Horvu_MOREX_4H01G529900
- Horvu_MOREX_4H01G533300
- Horvu_MOREX_5H01G058800
- Horvu_MOREX_5H01G114500
- Horvu_MOREX_5H01G205400
- Horvu_MOREX_5H01G370800
- Horvu_MOREX_5H01G389300
- Horvu_MOREX_5H01G389700
- Horvu_MOREX_5H01G420500
- Horvu_MOREX_5H01G499100
- Horvu_MOREX_5H01G549700
- Horvu_MOREX_5H01G640600
- Horvu_MOREX_5H01G706600
- Horvu_MOREX_5H01G707700
- Horvu_MOREX_5H01G707900
- Horvu_MOREX_5H01G720700
- Horvu_MOREX_5H01G720900
- Horvu_MOREX_5H01G734200
- Horvu_MOREX_5H01G734300
- Horvu_MOREX_6H01G003000
- Horvu_MOREX_6H01G204800
- Horvu_MOREX_6H01G403200
- Horvu_MOREX_6H01G435900
- Horvu_MOREX_6H01G436000
- Horvu_MOREX_6H01G436100
- Horvu_MOREX_6H01G436400
- Horvu_MOREX_6H01G436500
- Horvu_MOREX_6H01G436600
- Horvu_MOREX_6H01G436700
- Horvu_MOREX_6H01G437000
- Horvu_MOREX_6H01G437200
- Horvu_MOREX_6H01G437300
- Horvu_MOREX_6H01G438400
- Horvu_MOREX_6H01G438900
- Horvu_MOREX_6H01G449600
- Horvu_MOREX_6H01G465800
- Horvu_MOREX_6H01G553800
- Horvu_MOREX_6H01G556200
- Horvu_MOREX_6H01G606700
- Horvu_MOREX_7H01G016600
- Horvu_MOREX_7H01G017200
- Horvu_MOREX_7H01G018000
- Horvu_MOREX_7H01G034100
- Horvu_MOREX_7H01G037600
- Horvu_MOREX_7H01G037800
- Horvu_MOREX_7H01G047400
- Horvu_MOREX_7H01G047700
- Horvu_MOREX_7H01G048500
- Horvu_MOREX_7H01G049100
- Horvu_MOREX_7H01G090000
- Horvu_MOREX_7H01G193500
- Horvu_MOREX_7H01G199600
- Horvu_MOREX_7H01G212900
- Horvu_MOREX_7H01G213200
- Horvu_MOREX_7H01G246600
- Horvu_MOREX_7H01G268700
- Horvu_MOREX_7H01G269100
- Horvu_MOREX_7H01G269200
- Horvu_MOREX_7H01G269300
- Horvu_MOREX_7H01G269400
- Horvu_MOREX_7H01G527100
- Horvu_MOREX_7H01G552000
- Horvu_MOREX_7H01G563100
- Horvu_MOREX_7H01G648700
- Horvu_MOREX_7H01G652300
- Horvu_MOREX_7H01G655700
- Horvu_MOREX_7H01G655800
- Horvu_MOREX_7H01G673900
- Horvu_MOREX_7H01G705800
- Horvu_MOREX_7H01G706100
- Horvu_MOREX_7H01G712100
- Horvu_MOREX_Un01G011100
- Horvu_MOREX_Un01G103900

Protein homeostasis > proteolysis > threonine-type peptidase activities (2):
- Horvu_MOREX_2H01G478200
- Horvu_MOREX_3H01G081700

Protein homeostasis > proteolysis > metallopeptidase activities (67):
Horvu_MOREX_1H01G146500, Horvu_MOREX_1H01G301200, Horvu_MOREX_1H01G355900, Horvu_MOREX_1H01G464600, Horvu_MOREX_1H01G616700, Horvu_MOREX_2H01G079900, Horvu_MOREX_2H01G259800, Horvu_MOREX_2H01G314700, Horvu_MOREX_2H01G333400, Horvu_MOREX_2H01G482800, Horvu_MOREX_2H01G544500, Horvu_MOREX_2H01G545500, Horvu_MOREX_2H01G545600, Horvu_MOREX_2H01G612600, Horvu_MOREX_2H01G727900, Horvu_MOREX_3H01G091100, Horvu_MOREX_3H01G288900, Horvu_MOREX_3H01G290000, Horvu_MOREX_3H01G297500, Horvu_MOREX_3H01G323700, Horvu_MOREX_3H01G395200, Horvu_MOREX_3H01G422300, Horvu_MOREX_3H01G422400, Horvu_MOREX_3H01G424100, Horvu_MOREX_3H01G462600,
Horvu_MOREX_3H01G530700, Horvu_MOREX_3H01G550900, Horvu_MOREX_3H01G695100, Horvu_MOREX_4H01G019900, Horvu_MOREX_4H01G064400, Horvu_MOREX_4H01G268600, Horvu_MOREX_4H01G531300, Horvu_MOREX_5H01G081500, Horvu_MOREX_5H01G169100, Horvu_MOREX_5H01G305600, Horvu_MOREX_5H01G324500, Horvu_MOREX_5H01G352200, Horvu_MOREX_5H01G609500, Horvu_MOREX_5H01G669700, Horvu_MOREX_5H01G702300, Horvu_MOREX_5H01G709900, Horvu_MOREX_5H01G710000, Horvu_MOREX_5H01G710200, Horvu_MOREX_5H01G710300, Horvu_MOREX_5H01G710600, Horvu_MOREX_6H01G067000, Horvu_MOREX_6H01G257900, Horvu_MOREX_6H01G293100, Horvu_MOREX_6H01G321600, Horvu_MOREX_6H01G364200,
Horvu_MOREX_6H01G394200, Horvu_MOREX_6H01G457300, Horvu_MOREX_6H01G457800, Horvu_MOREX_6H01G475900, Horvu_MOREX_6H01G492300, Horvu_MOREX_6H01G537000, Horvu_MOREX_6H01G605100, Horvu_MOREX_7H01G088400, Horvu_MOREX_7H01G102600, Horvu_MOREX_7H01G216000, Horvu_MOREX_7H01G225900, Horvu_MOREX_7H01G341400, Horvu_MOREX_7H01G599300, Horvu_MOREX_7H01G611100, Horvu_MOREX_7H01G640700, Horvu_MOREX_7H01G698400, Horvu_MOREX_7H01G741700

Protein homeostasis > proteolysis > protease inhibitor activities (87):
Horvu_MOREX_1H01G024800 Horvu_MOREX_1H01G027800 Horvu_MOREX_1H01G027900 Horvu_MOREX_1H01G028100 Horvu_MOREX_1H01G028200 Horvu_MOREX_1H01G048400 Horvu_MOREX_1H01G077600 Horvu_MOREX_1H01G077700 Horvu_MOREX_1H01G077800 Horvu_MOREX_1H01G078200 Horvu_MOREX_1H01G078400 Horvu_MOREX_1H01G078800 Horvu_MOREX_1H01G122700 Horvu_MOREX_1H01G399500 Horvu_MOREX_1H01G433100 Horvu_MOREX_1H01G458100 Horvu_MOREX_1H01G535400 Horvu_MOREX_1H01G535600 Horvu_MOREX_2H01G009400 Horvu_MOREX_2H01G031400 Horvu_MOREX_2H01G034600 Horvu_MOREX_2H01G148000 Horvu_MOREX_2H01G190000 Horvu_MOREX_2H01G190200 Horvu_MOREX_2H01G190500
Horvu_MOREX_2H01G190700 Horvu_MOREX_2H01G551500 Horvu_MOREX_2H01G559100 Horvu_MOREX_2H01G780600 Horvu_MOREX_2H01G780800 Horvu_MOREX_2H01G780900 Horvu_MOREX_3H01G028500 Horvu_MOREX_3H01G028600 Horvu_MOREX_3H01G028700 Horvu_MOREX_3H01G028800 Horvu_MOREX_3H01G029000 Horvu_MOREX_3H01G029900 Horvu_MOREX_3H01G030000 Horvu_MOREX_3H01G030200 Horvu_MOREX_3H01G030300 Horvu_MOREX_3H01G062200 Horvu_MOREX_3H01G072900 Horvu_MOREX_3H01G096400 Horvu_MOREX_3H01G096500 Horvu_MOREX_3H01G096800 Horvu_MOREX_3H01G103900 Horvu_MOREX_3H01G128100 Horvu_MOREX_3H01G248100 Horvu_MOREX_3H01G419800 Horvu_MOREX_3H01G447400
Horvu_MOREX_3H01G478600 Horvu_MOREX_3H01G580500 Horvu_MOREX_3H01G679300 Horvu_MOREX_4H01G086900 Horvu_MOREX_4H01G087100 Horvu_MOREX_4H01G087200 Horvu_MOREX_4H01G103300 Horvu_MOREX_4H01G103800 Horvu_MOREX_4H01G104000 Horvu_MOREX_4H01G361200 Horvu_MOREX_4H01G361300 Horvu_MOREX_4H01G393200 Horvu_MOREX_4H01G450400 Horvu_MOREX_4H01G463700 Horvu_MOREX_5H01G443300 Horvu_MOREX_5H01G468800 Horvu_MOREX_5H01G487800 Horvu_MOREX_5H01G597700 Horvu_MOREX_5H01G597800 Horvu_MOREX_5H01G641500 Horvu_MOREX_5H01G663600 Horvu_MOREX_5H01G663700 Horvu_MOREX_5H01G665700 Horvu_MOREX_5H01G670100 Horvu_MOREX_5H01G681000
Horvu_MOREX_6H01G050100 Horvu_MOREX_6H01G050500 Horvu_MOREX_6H01G050600 Horvu_MOREX_6H01G080500 Horvu_MOREX_6H01G080600 Horvu_MOREX_6H01G095700 Horvu_MOREX_7H01G043300 Horvu_MOREX_7H01G060100 Horvu_MOREX_7H01G189200 Horvu_MOREX_7H01G256500 Horvu_MOREX_7H01G274700 Horvu_MOREX_7H01G470400
